Organism: Hanseniaspora uvarum. Proteins placed by automatic annotation (unreviewed entries).

Sub-pathway: dehydro-D-arabinono-1,4-lactone from D-arabinose
Step 2 of 2: D-arabinono-1,4-lactone oxidase (EC 1.1.3.37). Genes: AWRI3580_g3603 (A0A1E5RAW1)
  D-arabinono-1,4-lactone + O2 = dehydro-D-arabinono-1,4-lactone + H2O2 + H(+) [RHEA:23756]

Pathway: D-erythroascorbate biosynthesis (cofactor biosynthesis) in Hanseniaspora uvarum.
